Pathway: Ubiquinone and other terpenoid-quinone biosynthesis - Methylophaga pinxianii
KEGG pathway mpin00130
Organism: Methylophaga pinxianii (Prokaryotes > Bacteria > other Gammaproteobacteria > Methylophaga)
Genes are placed on KEGG's reference pathway by orthology. The organism may not use every step.
Class: Metabolism > Metabolism of cofactors and vitamins

[Ubiquinone biosynthesis, prokaryotes, chorismate (+ polyprenyl-PP) => ubiquinol (module M00117, partly present)]
(1) Chorismate <=> 4-Hydroxybenzoate. Reaction R01302. No gene is listed for this step.
(2) 4-Hydroxybenzoate + all-trans-Polyprenyl diphosphate => 4-Hydroxy-3-polyprenylbenzoate. all-trans-Polyprenyl diphosphate + 4-Hydroxybenzoate <=> 4-Hydroxy-3-polyprenylbenzoate + Diphosphate (R05000, EC 2.5.1.39). Catalysed by 4-hydroxybenzoate polyprenyltransferase: ubiA (LGT42_004895).
(3) 4-Hydroxy-3-polyprenylbenzoate => 2-Polyprenylphenol. 2-Polyprenylphenol + CO2 <=> 4-Hydroxy-3-polyprenylbenzoate (R04985, EC 4.1.1.98). Catalysed by 4-hydroxy-3-polyprenylbenzoate decarboxylase: ubiD (LGT42_004035); flavin prenyltransferase: LGT42_013850.
(4) 2-Polyprenylphenol => 2-Polyprenyl-6-hydroxyphenol. 2-Polyprenylphenol + NADPH + H+ + Oxygen <=> 2-Polyprenyl-6-hydroxyphenol + NADP+ + H2O (R08768, EC 1.14.13.240). Catalysed by 2-polyprenylphenol 6-hydroxylase: LGT42_005420.
(5) 2-Polyprenyl-6-hydroxyphenol => 2-Polyprenyl-6-methoxyphenol. 2-Polyprenyl-6-hydroxyphenol + S-Adenosyl-L-methionine <=> 2-Polyprenyl-6-methoxyphenol + S-Adenosyl-L-homocysteine (R08769, EC 2.1.1.222). Catalysed by 2-polyprenyl-6-hydroxyphenyl methylase / 3-demethylubiquinone-9 3-methyltransferase: ubiG (LGT42_013530).
(6) 2-Polyprenyl-6-methoxyphenol => 2-Methoxy-6-all-trans-polyprenyl-1,4-benzoquinol. 2-Polyprenyl-6-methoxyphenol + Oxygen <=> 2-Methoxy-6-all-trans-polyprenyl-1,4-benzoquinol + H2O (R12658, EC 1.14.13.-). Catalysed by 2-octaprenyl-6-methoxyphenol hydroxylase: ubiH (LGT42_005425).
(7) 2-Methoxy-6-all-trans-polyprenyl-1,4-benzoquinol => 5-Methoxy-2-methyl-3-(all-trans-polyprenyl)benzene-1,4-diol. S-Adenosyl-L-methionine + 2-Methoxy-6-all-trans-polyprenyl-1,4-benzoquinol <=> S-Adenosyl-L-homocysteine + 5-Methoxy-2-methyl-3-(all-trans-polyprenyl)benzene-1,4-diol (R09737, EC 2.1.1.201). Catalysed by demethylmenaquinone methyltransferase / 2-methoxy-6-polyprenyl-1,4-benzoquinol methylase: ubiE (LGT42_013830).
(8) 5-Methoxy-2-methyl-3-(all-trans-polyprenyl)benzene-1,4-diol => 3-Demethylubiquinol. 5-Methoxy-2-methyl-3-(all-trans-polyprenyl)benzene-1,4-diol + Reduced acceptor + Oxygen <=> 3-Demethylubiquinol + Acceptor + H2O (R12067, EC 1.14.99.60). Catalysed by 3-demethoxyubiquinol 3-hydroxylase: coq7 (LGT42_006785).
(9) 3-Demethylubiquinol => Ubiquinol. S-Adenosyl-L-methionine + 3-Demethylubiquinol <=> S-Adenosyl-L-homocysteine + Ubiquinol (R12657, EC 2.1.1.64). Catalysed by 2-polyprenyl-6-hydroxyphenyl methylase / 3-demethylubiquinone-9 3-methyltransferase: ubiG.

[Further reactions]
* Demethylmenaquinol => Menaquinol. Demethylmenaquinol + S-Adenosyl-L-methionine <=> Menaquinol + S-Adenosyl-L-homocysteine (R09736, EC 2.1.1.163). Catalysed by demethylmenaquinone methyltransferase / 2-methoxy-6-polyprenyl-1,4-benzoquinol methylase: ubiE.
* Phylloquinone => Phylloquinol. Phylloquinone + NADH + H+ <=> Phylloquinol + NAD+ (R03816, EC 1.6.5.2). Catalysed by NAD(P)H dehydrogenase (quinone): wrbA (LGT42_010910), wrbA (LGT42_012150).
* Links 2-Polyprenyl-3-methyl-6-methoxy-1,4-benzoquinone and 2-Polyprenyl-3-methyl-5-hydroxy-6-methoxy-1,4-benzoquinone. 2-Polyprenyl-3-methyl-6-methoxy-1,4-benzoquinone + Reduced acceptor + Oxygen <=> 2-Polyprenyl-3-methyl-5-hydroxy-6-methoxy-1,4-benzoquinone + Acceptor + H2O (R08775, EC 1.14.13.-). Catalysed by 3-demethoxyubiquinol 3-hydroxylase: coq7.
* Menaquinone => Menaquinol. Menaquinone + H+ + NADH <=> Menaquinol + NAD+ (R02964, EC 1.6.5.2). Catalysed by NAD(P)H dehydrogenase (quinone): wrbA.
* 2-Polyprenyl-6-methoxyphenol + Oxygen <=> 2-Polyprenyl-6-methoxy-1,4-benzoquinone + H2O (R08773, EC 1.14.13.-). Catalysed by 2-octaprenyl-6-methoxyphenol hydroxylase: ubiH.
* 2-Polyprenyl-6-methoxy-1,4-benzoquinone + S-Adenosyl-L-methionine <=> 2-Polyprenyl-3-methyl-6-methoxy-1,4-benzoquinone + S-Adenosyl-L-homocysteine (R08774). Catalysed by demethylmenaquinone methyltransferase / 2-methoxy-6-polyprenyl-1,4-benzoquinol methylase: ubiE.
